Organism: Rhodococcoides fascians. Proteins placed by automatic annotation (unreviewed entries).

Member: thymidylate synthase (EC 2.1.1.45). Genes: thyA (A3Q41_02719, A0A143QLG9)
  dUMP + (6R)-5,10-methylene-5,6,7,8-tetrahydrofolate = 7,8-dihydrofolate + dTMP [RHEA:12104]
Member: thymidylate synthase (FAD) (EC 2.1.1.148). Genes: thyX (A3Q41_03720, A0A143QQE2)
  dUMP + (6R)-5,10-methylene-5,6,7,8-tetrahydrofolate + NADPH + H(+) = dTMP + (6S)-5,6,7,8-tetrahydrofolate + NADP(+) [RHEA:29043]

Pathway: dTTP biosynthesis (pyrimidine metabolism) in Rhodococcoides fascians.
